EMBL GEMs Comamonas serinivorans DSM 26136: Fatty acid activation
Organism: Comamonas serinivorans DSM 26136
6 reactions and 6 genes.
The model file names no subsystems; reactions are grouped by the subsystem or pathway that their identifiers have in BiGG, VMH, KEGG or MetaCyc, so a group may be only a fragment of its pathway.

reaction | equation | compartment | EC | gene rule | PMID
FACOAL160: Fatty acid  CoA ligase  hexadecanoate | ATP + CoA + Hexadecanoate (n-C16:0) => AMP + Palmitoyl-CoA (n-C16:0CoA) + Diphosphate | cytosol | 6.2.1.3 | WP_087276954.1 or WP_087277194.1 or WP_087277757.1 or WP_087280320.1 or WP_087281360.1 or WP_087284293.1 | -
FACOAL161: Fatty acid  CoA ligase  hexadecenoate | ATP + CoA + Hexadecenoate (n-C16:1) => AMP + Hexadecenoyl-CoA (n-C16:1CoA) + Diphosphate | cytosol | - | WP_087276954.1 or WP_087277194.1 or WP_087277757.1 or WP_087284293.1 | -
FACOAL180: Fatty acid  CoA ligase  octadecanoate | ATP + CoA + Octadecanoate (n-C18:0) => AMP + Diphosphate + Stearoyl-CoA (n-C18:0CoA) | cytosol | 6.2.1.3 | WP_087277194.1 | -
FACOAL181: Fatty acid  CoA ligase  octadecenoate | ATP + CoA + Octadecenoate (n-C18:1) => AMP + Octadecenoyl-CoA (n-C18:1CoA) + Diphosphate | cytosol | - | WP_087276954.1 or WP_087277194.1 or WP_087277757.1 or WP_087284293.1 | -
FACOAL200: Fatty-acid--CoA ligase | ATP + CoA + Arachidic acid => AMP + Diphosphate + Arachidyl coenzyme A | cytosol | - | WP_087277194.1 | -
FACOAL80: Fatty-acid--CoA ligase (octanoate) | ATP + CoA + Octanoate (n-C8:0) => AMP + Octanoyl-CoA (n-C8:0CoA) + Diphosphate | cytosol | 6.2.1.3 | WP_087277194.1 | -

Genes: WP_087276954.1, WP_087277194.1, WP_087277757.1, WP_087280320.1, WP_087281360.1, WP_087284293.1